L-isoleucine biosynthesis in Pseudomonas vancouverensis

Class: Amino-acid biosynthesis. Proteins placed by automatic annotation (unreviewed entries).

Sub-pathway: 2-oxobutanoate from L-threonine
Step 1 of 1: threonine ammonia-lyase (EC 4.3.1.19). Genes: ilvA (EIY72_16975, A0A1H2NEP0), ilvA (EIY72_05770, A0A1H2PF51)
  L-threonine = 2-oxobutanoate + NH4(+) [RHEA:22108]

Sub-pathway: L-isoleucine from 2-oxobutanoate
Step 1 of 4: acetolactate synthase (EC 2.2.1.6). Genes: EIY72_23585 (A0A1H2PI45), ilvN (EIY72_23590, A0A1H2PI62)
  2 pyruvate + H(+) = (2S)-2-acetolactate + CO2 [RHEA:25249]
Step 2 of 4: ketol-acid reductoisomerase (NADP(+)) (EC 1.1.1.86); ketol-acid reductoisomerase [NAD(P)(+)] (EC 1.1.1.383). Genes: ilvC (EIY72_23595, A0A1H2PI75)
  (2R)-2,3-dihydroxy-3-methylbutanoate + NADP(+) = (2S)-2-acetolactate + NADPH + H(+) [RHEA:22068]
  (2R,3R)-2,3-dihydroxy-3-methylpentanoate + NADP(+) = (S)-2-ethyl-2-hydroxy-3-oxobutanoate + NADPH + H(+) [RHEA:13493]
Step 3 of 4: dihydroxy-acid dehydratase (EC 4.2.1.9). Genes: ilvD (EIY72_15850, A0A1H2NBB7)
  (2R)-2,3-dihydroxy-3-methylbutanoate = 3-methyl-2-oxobutanoate + H2O [RHEA:24809]
  (2R,3R)-2,3-dihydroxy-3-methylpentanoate = (S)-3-methyl-2-oxopentanoate + H2O [RHEA:27694]
Step 3 of 4: dihydroxy-acid dehydratase (EC 4.2.1.9). Genes: ilvD (EIY72_05660, A0A1H2PH38)
  (2R,3R)-2,3-dihydroxy-3-methylpentanoate = (S)-3-methyl-2-oxopentanoate + H2O [RHEA:27694]
  (2R)-2,3-dihydroxy-3-methylbutanoate = 3-methyl-2-oxobutanoate + H2O [RHEA:24809]
Step 4 of 4: branched-chain-amino-acid transaminase (EC 2.6.1.42). Genes: EIY72_15675 (A0A1H2NBB6), ilvE (EIY72_21835, A0A1H2P9N9)
  L-leucine + 2-oxoglutarate = 4-methyl-2-oxopentanoate + L-glutamate [RHEA:18321]
  L-valine + 2-oxoglutarate = 3-methyl-2-oxobutanoate + L-glutamate [RHEA:24813]
  L-isoleucine + 2-oxoglutarate = (S)-3-methyl-2-oxopentanoate + L-glutamate [RHEA:24801]
